Organism: Lonicera japonica
Source: MapMan bin assignment (PLAZA 5.0)

Genes assigned to this bin (5):
Lj8C87T9, Lj1A158T51, Lj1A933T67, Lj2C1056T15, Lj2A100T69

MapMan bin: Vesicle trafficking > post-Golgi trafficking > vesicle tethering > RAB-GTPase activities > E-class RAB GTPase
Identifier: 22.3.4.1.5
Parent bin: Vesicle trafficking > post-Golgi trafficking > vesicle tethering > RAB-GTPase activities
